Acarbose and validamycin biosynthesis - Chryseobacterium nepalense
KEGG pathway cnp00525
Organism: Chryseobacterium nepalense (Prokaryotes > Bacteria > Bacteroidota > Chryseobacterium)
Genes are placed on KEGG's reference pathway by orthology. The organism may not use every step.
Class: Metabolism > Biosynthesis of other secondary metabolites

[Reactions]
- D-Glucose 1-phosphate => dTDP-glucose. dTTP + D-Glucose 1-phosphate <=> Diphosphate + dTDP-glucose (R02328, EC 2.7.7.24). Catalysed by glucose-1-phosphate thymidylyltransferase: rfbA (M0D58_12785), M0D58_13705.
- dTDP-glucose => dTDP-4-oxo-6-deoxy-D-glucose. dTDP-glucose <=> dTDP-4-oxo-6-deoxy-D-glucose + H2O (R06513, EC 4.2.1.46). Catalysed by dTDP-glucose 4,6-dehydratase: rfbB (M0D58_12790).

[Compounds on the reference map, across all species]
D-Glucose 1-phosphate; dTDP-glucose; dTDP-4-amino-4,6-dideoxy-D-glucose; Acarbose; dTDP-4-oxo-6-deoxy-D-glucose; Validamycin A; 2-epi-5-epi-Valiolone; 2-epi-5-epi-Valiolone 7-phosphate; 5-epi-Valiolone 7-phosphate; 5-epi-Valiolone; 2-Keto-5-epi-valiolone; Valienone; Valienone 7-phosphate; Salbostatin; Cetoniacytone A; Validoxylamine A; alpha-D-Sedoheptulopyranose 7-phosphate; Acarbose 7IV-phosphate; 5-epi-Valiolol 7-phosphate; 1-epi-Valienol 7-phosphate; 1,7-Diphospho-1-epi-valienol; NDP-1-epi-valienol 7-phosphate; dTDP-acarviose-7-phosphate; 1-epi-Valienol 1-phosphate; NDP-1-epi-valienol; Salbostatin 6'-phosphate; Validamine 7-phosphate; Validone 7-phosphate; Validoxylamine A 7'-phosphate; 2-Amino-5-epi-valiolone; 2-Aminovalienone; Cetoniacytone B; Validamycin B; Valienol 1-phosphate; GDP-valienol; Valienol 7-phosphate

[Related pathways]
- Pentose phosphate pathway; Amino sugar and nucleotide sugar metabolism
